Ubiquinone biosynthesis in Methanocorpusculum labreanum Z

Genome GCF_000015765.1 (Euryarchaeota); 5 of 9 orthologous groups present.

- UbiA, 4-hydroxybenzoate polyprenyltransferase (COG0382; EC 2.5.1.39): MLAB_RS04170 (WP_011833167.1, 282 aa)
- UbiD, 3-polyprenyl-4-hydroxybenzoate decarboxylase catalytic subunit (COG0043; EC 4.1.1.98): MLAB_RS00290 (WP_011832436.1, 412 aa)
- UbiX, 3-polyprenyl-4-hydroxybenzoate decarboxylase partner subunit (COG0163; EC 2.5.1.129): MLAB_RS00295 (WP_011832437.1, 181 aa)
- AarF, Probable protein kinase of UbiI (COG0661): MLAB_RS00920 (WP_011832553.1, 547 aa)
- UbiG, 2-polyprenyl-6-hydroxyphenol methylase (COG2227; EC 2.1.1.222): MLAB_RS01700 (WP_011832703.1, 276 aa), MLAB_RS03780 (WP_011833093.1, 234 aa), MLAB_RS05535 (WP_011833417.1, 277 aa), MLAB_RS07660 (WP_143702791.1, 278 aa)
Not found in this genome: UbiC (COG3161), UbiH (COG0654), COQ7 (COG2941), COQ4 (COG5031)
